Mta1
Organism: Rattus norvegicus (translated from human by orthology)
Evidence: text mining, prediction, high-throughput screens or automatic expansion of pathway diagrams; not curated as such by hand
Identifier: A0A8I5XZU2

Text-mined or predicted regulation:
1. A6JJR8 acts on Mta1 [NetworKIN; PMID 17570479]
2. Tp53 (Cellular tumor antigen p53) induces transcription of Mta1 [ExTRI; PMID 22286760, 23552838]
3. Bmal1 induces transcription of Mta1 [ExTRI; PMID 24089055]
4. Clock induces transcription of Mta1 [ExTRI; PMID 24089055]
5. Mta1 induces transcription of Mta1 [ExTRI; PMID 20702415]
6. Nrg1 induces transcription of Mta1 [ExTRI; PMID 17922035]
7. Smad7 induces transcription of Mta1 [ExTRI; PMID 22841502]
8. Transcription factors without a cited paper, each regulates transcription of Mta1: A0A8I5ZMQ8, E2f4, Egr1, Esr1, Foxa1, Gata3 [PAZAR, DoRothEA confidence D]; Kdm5b, Mbd2, Mbd3, Nr2f1, Snai2, Zfp263 [ReMap, DoRothEA confidence D]; Tfap2a [HOCOMOCO, ReMap, DoRothEA confidence C]; Tfap2c [HOCOMOCO, PAZAR, DoRothEA confidence C]